Propanoate degradation in Rouxiella aceris

Class: Organic acid metabolism. Proteins placed by automatic annotation (unreviewed entries).

Member: aconitate hydratase (EC 4.2.1.3); 2-methylisocitrate dehydratase (EC 4.2.1.99). Genes: acnB (GW590_13025, A0A848ML17)
  citrate = D-threo-isocitrate [RHEA:10336]
  (2S,3R)-3-hydroxybutane-1,2,3-tricarboxylate = 2-methyl-cis-aconitate + H2O [RHEA:17941]
